Terpenoid backbone biosynthesis in Roseburia faecis ERR1022321
Subsystem of AGORA2 Roseburia faecis ERR1022321, a genome-scale metabolic model of Roseburia faecis ERR1022321, version 2.01. It holds 14 reactions and 11 genes.

1. 1-deoxy-D-xylulose 5-phosphate synthase, EC 4.1.3.37
   Glyceraldehyde 3-phosphate + proton + Pyruvate -> Carbon dioxide + 1-deoxy-D-xylulose 5-phosphate  (cytosol)
   Genes: ERR1022321.contigs.RAST.CDS.1804 or ERR1022321.contigs.RAST.CDS.583

2. 1-deoxy-D-xylulose reductoisomerase, reversible, EC 1.1.1.267
   1-deoxy-D-xylulose 5-phosphate + proton + Nicotinamide adenine dinucleotide phosphate - reduced <-> 2-C-methyl-D-erythritol 4-phosphate + Nicotinamide adenine dinucleotide phosphate  (cytosol)
   Genes: ERR1022321.contigs.RAST.CDS.1127

3. 2-C-methyl-D-erythritol 4-phosphate cytidylyltransferase, EC 2.7.7.60
   2-C-methyl-D-erythritol 4-phosphate + CTP + proton -> 4-(cytidine 5-diphospho)-2-C-methyl-D-erythritol + Diphosphate  (cytosol)
   Genes: ERR1022321.contigs.RAST.CDS.151 or ERR1022321.contigs.RAST.CDS.2215

4. 4-(cytidine 5-diphospho)-2-C-methyl-D-erythritol kinase, EC 2.7.1.148
   4-(cytidine 5-diphospho)-2-C-methyl-D-erythritol + ATP -> 2-phospho-4-(cytidine 5-diphospho)-2-C-methyl-D-erythritol + ADP + proton  (cytosol)
   Genes: ERR1022321.contigs.RAST.CDS.489

5. 2-C-methyl-D-erythritol 2,4-cyclodiphosphate synthase, EC 4.6.1.12
   2-phospho-4-(cytidine 5-diphospho)-2-C-methyl-D-erythritol -> 2-C-methyl-D-erythritol 2,4-cyclodiphosphate + CMP  (cytosol)
   Genes: ERR1022321.contigs.RAST.CDS.1404

6. 2C-methyl-D-erythritol 2,4 cyclodiphosphate dehydratase, EC 1.17.7.1
   2-C-methyl-D-erythritol 2,4-cyclodiphosphate + Nicotinamide adenine dinucleotide - reduced -> 1-hydroxy-2-methyl-2-(E)-butenyl 4-diphosphate + Water + Nicotinamide adenine dinucleotide  (cytosol)
   Genes: ERR1022321.contigs.RAST.CDS.1125

7. 1-hydroxy-2-methyl-2-(E)-butenyl 4-diphosphate reductase (dmpp), EC 1.17.1.2
   1-hydroxy-2-methyl-2-(E)-butenyl 4-diphosphate + proton + Nicotinamide adenine dinucleotide - reduced -> Dimethylallyl diphosphate + Water + Nicotinamide adenine dinucleotide  (cytosol)
   Genes: ERR1022321.contigs.RAST.CDS.3244 or ERR1022321.contigs.RAST.CDS.3243

8. 4-hydroxy-3-methylbut-2-enyl diphosphate reductase (NADP), reversible, EC 1.17.1.2
   1-hydroxy-2-methyl-2-(E)-butenyl 4-diphosphate + proton + Nicotinamide adenine dinucleotide phosphate - reduced <-> Dimethylallyl diphosphate + Water + Nicotinamide adenine dinucleotide phosphate  (cytosol)
   Genes: ERR1022321.contigs.RAST.CDS.3244 or ERR1022321.contigs.RAST.CDS.3243

9. 1-hydroxy-2-methyl-2-(E)-butenyl 4-diphosphate reductase (ipdp), EC 1.17.1.2
   1-hydroxy-2-methyl-2-(E)-butenyl 4-diphosphate + proton + Nicotinamide adenine dinucleotide - reduced -> Water + Isopentenyl diphosphate + Nicotinamide adenine dinucleotide  (cytosol)
   Genes: ERR1022321.contigs.RAST.CDS.3244 or ERR1022321.contigs.RAST.CDS.3243

10. geranylgeranyltranstransferase, EC 2.5.1.81
   2-trans,6-trans,10-trans-geranylgeranyl diphosphate(3-) + Isopentenyl diphosphate -> all-trans-Pentaprenyl diphosphate + Diphosphate  (cytosol)
   Genes: ERR1022321.contigs.RAST.CDS.3226

11. trans-pentaprenyltranstransferase, EC 2.5.1.90
   Isopentenyl diphosphate + all-trans-Pentaprenyl diphosphate -> all-trans-Hexaprenyl diphosphate + Diphosphate  (cytosol)
   Genes: ERR1022321.contigs.RAST.CDS.3226

12. trans-hexaprenyltranstransferase, EC 2.5.1.30
   all-trans-Hexaprenyl diphosphate + Isopentenyl diphosphate -> all-trans-Heptaprenyl diphosphate + Diphosphate  (cytosol)
   Genes: ERR1022321.contigs.RAST.CDS.3226 and unknown gene

13. all-trans-Heptaprenyltransferase, EC 2.5.1.90
   all-trans-Heptaprenyl diphosphate + Isopentenyl diphosphate -> all-trans-Octaprenyl diphosphate + Diphosphate  (cytosol)

14. isopentenyl-diphosphateNAD(P)+ oxidoreductase, EC 1.17.1.2
   1-hydroxy-2-methyl-2-(E)-butenyl 4-diphosphate + proton + Nicotinamide adenine dinucleotide phosphate - reduced -> Water + Isopentenyl diphosphate + Nicotinamide adenine dinucleotide phosphate  (cytosol)
   Genes: ERR1022321.contigs.RAST.CDS.3244 or ERR1022321.contigs.RAST.CDS.3243

Genes: ERR1022321.contigs.RAST.CDS.489, ERR1022321.contigs.RAST.CDS.3244, ERR1022321.contigs.RAST.CDS.3243, ERR1022321.contigs.RAST.CDS.1127, ERR1022321.contigs.RAST.CDS.1804, ERR1022321.contigs.RAST.CDS.583, ERR1022321.contigs.RAST.CDS.3226, ERR1022321.contigs.RAST.CDS.1125, ERR1022321.contigs.RAST.CDS.1404, ERR1022321.contigs.RAST.CDS.151, ERR1022321.contigs.RAST.CDS.2215